RNA processing > messenger ribonucleoparticle (mRNP) export > TREX/THO mRNP trafficking complex > THO subcomplex > component THOC6
Vanilla planifolia, MapMan bin assignment (PLAZA 5.0)

Identifier: 16.10.1.1.5
Parent bin: RNA processing > messenger ribonucleoparticle (mRNP) export > TREX/THO mRNP trafficking complex > THO subcomplex

Genes assigned to this bin (1):
- HPP92_007651
